Organism: Physcomitrium patens
Source: MapMan bin assignment (MapMan store resource 542)

Genes assigned to this bin (2):
- pp3c12_10600v3.1
- pp3c4_13690v3.1

MapMan bin: Coenzyme metabolism > tetrapyrrole biosynthesis > uroporphyrinogen III formation > porphobilinogen synthase
Identifier: 7.12.2.1
Parent bin: Coenzyme metabolism > tetrapyrrole biosynthesis > uroporphyrinogen III formation
